Fatty acid biosynthesis in Streptosporangium roseum DSM 43021

Class: Lipid metabolism. Proteins placed by automatic annotation (unreviewed entries).

Member: beta-ketoacyl-[acyl-carrier-protein] synthase III (EC 2.3.1.180). Genes: fabH (Sros_7055, D2B8Z8)
  malonyl-[ACP] + acetyl-CoA + H(+) = 3-oxobutanoyl-[ACP] + CO2 + CoA [RHEA:12080]
Member: beta-ketoacyl-[acyl-carrier-protein] synthase I (EC 2.3.1.41); beta-ketoacyl-[acyl-carrier-protein] synthase II (EC 2.3.1.179). Genes: Sros_7057 (D2B900)
  a fatty acyl-[ACP] + malonyl-[ACP] + H(+) = a 3-oxoacyl-[ACP] + holo-[ACP] + CO2 [RHEA:22836]
  (9Z)-hexadecenoyl-[ACP] + malonyl-[ACP] + H(+) = 3-oxo-(11Z)-octadecenoyl-[ACP] + holo-[ACP] + CO2 [RHEA:55040]
Other members. Genes: Sros_4192 (D2AY86), acpP (Sros_7056, D2B8Z9)
